Phenylalanine, tyrosine and tryptophan biosynthesis - Hydrogenobaculum sp. Y04AAS1
KEGG pathway hya00400
Organism: Hydrogenobaculum sp. Y04AAS1 (Prokaryotes > Bacteria > Aquificota > Hydrogenobaculum)
The steps and any description are KEGG's general ones. This genome's genes are matched to them by orthology.
Class: Metabolism > Amino acid metabolism

Tryptophan biosynthesis, chorismate => tryptophan (module M00023, complete in this genome):
(1) Chorismate => Anthranilate. Chorismate + Ammonia <=> Anthranilate + Pyruvate + H2O (R00985, EC 4.1.3.27). Catalysed by anthranilate synthase component I: HY04AAS1_0555; anthranilate synthase component II: HY04AAS1_1475. Alternatively: Chorismate + L-Glutamine <=> Anthranilate + Pyruvate + L-Glutamate (R00986, EC 4.1.3.27). Catalysed by anthranilate synthase component I: HY04AAS1_0555; anthranilate synthase component II: HY04AAS1_1475.
(2) Anthranilate <=> N-(5-Phospho-D-ribosyl)anthranilate. N-(5-Phospho-D-ribosyl)anthranilate + Diphosphate <=> Anthranilate + 5-Phospho-alpha-D-ribose 1-diphosphate (R01073, EC 2.4.2.18). Catalysed by anthranilate phosphoribosyltransferase: HY04AAS1_0145.
(3) N-(5-Phospho-D-ribosyl)anthranilate <=> 1-(2-Carboxyphenylamino)-1-deoxy-D-ribulose 5-phosphate (R03509, EC 5.3.1.24). Catalysed by phosphoribosylanthranilate isomerase: HY04AAS1_1258.
(4) 1-(2-Carboxyphenylamino)-1-deoxy-D-ribulose 5-phosphate <=> Indoleglycerol phosphate. 1-(2-Carboxyphenylamino)-1-deoxy-D-ribulose 5-phosphate <=> Indoleglycerol phosphate + CO2 + H2O (R03508, EC 4.1.1.48). Catalysed by indole-3-glycerol phosphate synthase: HY04AAS1_1198.
(5) Indoleglycerol phosphate <=> L-Tryptophan. L-Serine + Indoleglycerol phosphate <=> L-Tryptophan + D-Glyceraldehyde 3-phosphate + H2O (R02722, EC 4.2.1.20). Catalysed by tryptophan synthase alpha chain: HY04AAS1_1249; tryptophan synthase beta chain: HY04AAS1_0113.

Shikimate pathway, phosphoenolpyruvate + erythrose-4P => chorismate (module M00022, partly present):
(1) Phosphoenolpyruvate + D-Erythrose 4-phosphate => 2-Dehydro-3-deoxy-D-arabino-heptonate 7-phosphate. Reaction R01826. No gene is listed for this step.
(2) 2-Dehydro-3-deoxy-D-arabino-heptonate 7-phosphate => 3-Dehydroquinate. Reaction R03083. No gene is listed for this step.
(3) 3-Dehydroquinate <=> 3-Dehydroshikimate. 3-Dehydroquinate <=> 3-Dehydroshikimate + H2O (R03084, EC 4.2.1.10). Catalysed by 3-dehydroquinate dehydratase I: HY04AAS1_0220.
(4) 3-Dehydroshikimate <=> Shikimate. Shikimate + NADP+ <=> 3-Dehydroshikimate + NADPH + H+ (R02413, EC 1.1.1.25). Catalysed by shikimate dehydrogenase: HY04AAS1_1184.
(5) Shikimate => Shikimate 3-phosphate. ATP + Shikimate <=> ADP + Shikimate 3-phosphate (R02412, EC 2.7.1.71). Catalysed by shikimate kinase: HY04AAS1_1039.
(6) Shikimate 3-phosphate <=> 5-O-(1-Carboxyvinyl)-3-phosphoshikimate. Phosphoenolpyruvate + Shikimate 3-phosphate <=> Orthophosphate + 5-O-(1-Carboxyvinyl)-3-phosphoshikimate (R03460, EC 2.5.1.19). Catalysed by 3-phosphoshikimate 1-carboxyvinyltransferase: HY04AAS1_0983.
(7) 5-O-(1-Carboxyvinyl)-3-phosphoshikimate => Chorismate. 5-O-(1-Carboxyvinyl)-3-phosphoshikimate <=> Chorismate + Orthophosphate (R01714, EC 4.2.3.5). Catalysed by chorismate synthase: HY04AAS1_0221.

Tyrosine biosynthesis, chorismate => HPP => tyrosine (module M00025, partly present):
(1) Chorismate <=> Prephenate (R01715, EC 5.4.99.5). Catalysed by chorismate mutase / prephenate dehydratase: HY04AAS1_0121.
(2) Prephenate <=> 3-(4-Hydroxyphenyl)pyruvate. Prephenate + NAD+ <=> 3-(4-Hydroxyphenyl)pyruvate + CO2 + NADH + H+ (R01728, EC 1.3.1.12). Catalysed by prephenate dehydrogenase: HY04AAS1_1620.
(3) 3-(4-Hydroxyphenyl)pyruvate <=> L-Tyrosine. L-Tyrosine + 2-Oxoglutarate <=> 3-(4-Hydroxyphenyl)pyruvate + L-Glutamate (R00734, EC 2.6.1.1, 2.6.1.9). Catalysed by aspartate aminotransferase: HY04AAS1_0429; histidinol-phosphate aminotransferase: HY04AAS1_1136.

Further reactions:
  Prephenate => Phenylpyruvate. Prephenate <=> Phenylpyruvate + H2O + CO2 (R01373, EC 4.2.1.51). Catalysed by chorismate mutase / prephenate dehydratase: HY04AAS1_0121.
  Phenylpyruvate <=> L-Phenylalanine. L-Phenylalanine + 2-Oxoglutarate <=> Phenylpyruvate + L-Glutamate (R00694, EC 2.6.1.1, 2.6.1.9). Catalysed by aspartate aminotransferase: HY04AAS1_0429; histidinol-phosphate aminotransferase: HY04AAS1_1136.
  L-Arogenate => L-Phenylalanine. L-Arogenate <=> L-Phenylalanine + H2O + CO2 (R00691, EC 4.2.1.51). Catalysed by chorismate mutase / prephenate dehydratase: HY04AAS1_0121.
  Indoleglycerol phosphate <=> Indole. Indoleglycerol phosphate <=> Indole + D-Glyceraldehyde 3-phosphate (R02340, EC 4.2.1.20). Catalysed by tryptophan synthase alpha chain: HY04AAS1_1249; tryptophan synthase beta chain: HY04AAS1_0113.
  Indole => L-Tryptophan. L-Serine + Indole <=> L-Tryptophan + H2O (R00674, EC 4.2.1.20). Catalysed by tryptophan synthase alpha chain: HY04AAS1_1249; tryptophan synthase beta chain: HY04AAS1_0113.
  D-Fructose 1,6-bisphosphate => 6-Deoxy-5-ketofructose 1-phosphate. Methylglyoxal + D-Fructose 1,6-bisphosphate <=> D-Glyceraldehyde 3-phosphate + 6-Deoxy-5-ketofructose 1-phosphate (R10049, EC 2.2.1.11). Catalysed by fructose-bisphosphate aldolase / 6-deoxy-5-ketofructose 1-phosphate synthase: HY04AAS1_0176.
  6-Deoxy-5-ketofructose 1-phosphate + L-Aspartate 4-semialdehyde => 2-Amino-3,7-dideoxy-D-threo-hept-6-ulosonic acid. L-Aspartate 4-semialdehyde + 6-Deoxy-5-ketofructose 1-phosphate <=> 2-Amino-3,7-dideoxy-D-threo-hept-6-ulosonic acid + Hydroxypyruvaldehyde phosphate (R08568, EC 2.2.1.10). Catalysed by fructose-bisphosphate aldolase / 2-amino-3,7-dideoxy-D-threo-hept-6-ulosonate synthase: HY04AAS1_1586.
  2-Amino-3,7-dideoxy-D-threo-hept-6-ulosonic acid => 3-Dehydroquinate. 2-Amino-3,7-dideoxy-D-threo-hept-6-ulosonic acid + H2O + NAD+ <=> 3-Dehydroquinate + Ammonia + NADH + H+ (R08569, EC 1.4.1.24). Catalysed by 3-dehydroquinate synthase II: HY04AAS1_0883.
  D-Fructose 1-phosphate => 6-Deoxy-5-ketofructose 1-phosphate. Methylglyoxal + D-Fructose 1-phosphate <=> D-Glyceraldehyde + 6-Deoxy-5-ketofructose 1-phosphate (R10050, EC 2.2.1.11). Catalysed by fructose-bisphosphate aldolase / 6-deoxy-5-ketofructose 1-phosphate synthase: HY04AAS1_0176.

Modules complete in this genome:
  Tryptophan biosynthesis, chorismate => tryptophan (M00023)
